One subsystem of EMBL GEMs Halobacillus halophilus DSM 2266 type strain DSM 2266, a genome-scale metabolic model of Halobacillus halophilus DSM 2266 type strain DSM 2266: 10 reactions and 12 genes.
The model file names no subsystems; reactions are grouped by the subsystem or pathway that their identifiers have in BiGG, VMH, KEGG or MetaCyc, so a group may be only a fragment of its pathway.

1. Alkaline phosphatase  Dihydroneopterin, EC 3.1.3.1
   2-Amino-4-hydroxy-6-(erythro-1,2,3-trihydroxypropyl)dihydropteridine triphosphate + 3 H2O -> Dihydroneopterin + 2 H+ + 3 Phosphate  (cytosol)
   Genes: WP_014641833.1

2. Dihydrofolate reductase
   7,8-Dihydrofolate + NADP+ <-> NADPH + Folate  (cytosol)
   Genes: WP_014643457.1

3. Glycolaldehyde dehydrogenase, EC 1.2.1.21
   Glycolaldehyde + H2O + NAD+ -> Glycolate + 2 H+ + NADH  (cytosol)
   Genes: WP_014641321.1 or WP_014641610.1 or WP_014641727.1 or WP_014643668.1

4. 2-amino-4-hydroxy-6-hydroxymethyldihydropteridine diphosphokinase
   ATP + 2 Amino 4 hydroxy 6 hydroxymethyl 7 8 dihydropteridine -> AMP + H+ + 2 Amino 4 hydroxy 6 hydroxymethyl 7 8 dihydropteridine diphosphate  (cytosol)
   Genes: WP_014641387.1

5. Dihydropteroate synthase, EC 2.5.1.15
   4-Aminobenzoate + 2 Amino 4 hydroxy 6 hydroxymethyl 7 8 dihydropteridine diphosphate -> Dihydropteroate + Diphosphate  (cytosol)
   Genes: WP_014641385.1

6. Methylenetetrahydrofolate dehydrogenase (NADP), EC 1.5.1.5
   5,10-Methylenetetrahydrofolate + NADP+ <-> 5,10-Methenyltetrahydrofolate + NADPH  (cytosol)
   Genes: WP_014643710.1

7. Methenyltetrahydrofolate cyclohydrolase, EC 3.5.4.9
   H2O + 5,10-Methenyltetrahydrofolate <-> 10-Formyltetrahydrofolate + H+  (cytosol)
   Genes: WP_014643461.1 or WP_014643710.1

8. Formyltetrahydrofolate deformylase, EC 3.5.1.10
   10-Formyltetrahydrofolate + H2O -> Formate + H+ + 5,6,7,8-Tetrahydrofolate  (cytosol)
   Genes: WP_014644412.1

9. Formate-tetrahydrofolate ligase, EC 6.3.4.3
   ATP + Formate + 5,6,7,8-Tetrahydrofolate -> 10-Formyltetrahydrofolate + ADP + Phosphate  (cytosol)
   Genes: WP_014643461.1

10. 5 10 methylenetetrahydrofolatereductase  NADPH, EC 1.5.1.20
   2 H+ + 5,10-Methylenetetrahydrofolate + NADPH -> 5-Methyltetrahydrofolate + NADP+  (cytosol)
   Genes: WP_014641963.1

Subsystem: Folate Metabolism